Pathway: Fructose and mannose metabolism - Clostridium cochlearium
KEGG pathway ccoh00051
Organism: Clostridium cochlearium (Prokaryotes > Bacteria > Clostridia > Clostridium)
The steps and any description are KEGG's general ones. This genome's genes are matched to them by orthology.
Class: Metabolism > Carbohydrate metabolism

## GDP-Man biosynthesis, Fru-6P => GDP-Man (module M01000, complete in this genome)
(1) D-Fructose 6-phosphate <=> D-Mannose 6-phosphate. D-Mannose 6-phosphate <=> D-Fructose 6-phosphate (R00772, EC 5.3.1.8). Catalysed by mannose-6-phosphate isomerase: gmuF (SAMEA4530647_0206).
(2) D-Mannose 6-phosphate <=> D-Mannose 1-phosphate (R01818, EC 5.4.2.8). Catalysed by phosphomannomutase / phosphoglucomutase: algC (SAMEA4530647_0303).
(3) D-Mannose 1-phosphate => GDP-mannose. GTP + D-Mannose 1-phosphate <=> Diphosphate + GDP-mannose (R00885, EC 2.7.7.13). Catalysed by mannose-1-phosphate guanylyltransferase: rfbM (SAMEA4530647_0125).

## Further reactions
D-Fructose 6-phosphate => D-Fructose 1,6-bisphosphate. ATP + D-Fructose 6-phosphate <=> ADP + D-Fructose 1,6-bisphosphate (R00756, EC 2.7.1.11). Catalysed by 6-phosphofructokinase 1: pfkA (SAMEA4530647_2190).
D-Fructose 1,6-bisphosphate => D-Fructose 6-phosphate. D-Fructose 1,6-bisphosphate + H2O <=> D-Fructose 6-phosphate + Orthophosphate (R00762, EC 3.1.3.11). Catalysed by fructose-1,6-bisphosphatase II: glpX (SAMEA4530647_0831); fructose-1,6-bisphosphatase III: fbp (SAMEA4530647_0506).
D-Fructose 1,6-bisphosphate <=> D-Glyceraldehyde 3-phosphate. D-Fructose 1,6-bisphosphate <=> Glycerone phosphate + D-Glyceraldehyde 3-phosphate (R01068, EC 4.1.2.13). Catalysed by fructose-bisphosphate aldolase, class II: fba (SAMEA4530647_0208).
D-Glyceraldehyde 3-phosphate <=> Glycerone phosphate (R01015, EC 5.3.1.1). Catalysed by triosephosphate isomerase (TIM): tpiA (SAMEA4530647_0247).
D-Fructose 1-phosphate <=> Glycerone phosphate + D-Glyceraldehyde (R02568, EC 4.1.2.13). Catalysed by fructose-bisphosphate aldolase, class II: fba.
D-Allose 6-phosphate <=> D-Allulose 6-phosphate (R09030, EC 5.3.1.6). Catalysed by ribose 5-phosphate isomerase B: rpiB (SAMEA4530647_0164).

## Modules complete in this genome
GDP-Man biosynthesis, Fru-6P => GDP-Man (M01000)
